2490633.3 (emmamglass/ProbioticsAndWomensHealth): Pantothenate and CoA biosynthesis
Organism: Streptococcus periodonticum
10 reactions and 10 genes.
The model file names no subsystems; reactions are grouped by the subsystem or pathway that their identifiers have in BiGG, VMH, KEGG or MetaCyc, so a group may be only a fragment of its pathway.
Gene identifiers with a prefix, such as spei:EHW89_07215, appear to be sequence matches in KEGG and can belong to other species.

1. CoA:apo-[acyl-carrier-protein] pantetheinephosphotransferase (rxn06023_c), EC 2.7.8.-, 2.7.8.7
   apo-ACP + CoA ⇌ ACP + Adenosine 3-5-bisphosphate  (cytosol)
   Genes: spei:EHW89_07215

2. (R)-Pantoate:NADP+ 2-oxidoreductase (rxn37906_c), EC 1.1.1.169
   Pantoate + NADP ⇌ 2-Dehydropantoate + NADPH + H+  (cytosol)
   Genes: sdz:Asd1617_00381 or sang:SAIN_0884 or gtl:EP073_03675

3. ATP:pantothenate 4'-phosphotransferase (rxn02128_c), EC 2.7.1.33, 2.7.1.34
   Pantetheine + ATP ⇌ Phosphopantetheine + ADP + H+  (cytosol)
   Genes: spei:EHW89_04870

4. Pantetheine-Phosphate Adenylyltransferase (rxn32643_c), EC 2.7.7.3
   Phosphopantetheine + ATP → Dephospho-CoA + PPi  (cytosol)
   Genes: spei:EHW89_02085

5. Dephospho-Coa Kinase (rxn33067_c), EC 2.7.1.24
   ATP + Dephospho-CoA → ADP + CoA + H+  (cytosol)
   Genes: spei:EHW89_04010

6. ATP:pantothenate 4'-phosphotransferase (rxn12510_c), EC 2.7.1.33
   PAN + ATP ⇌ 4-phosphopantothenate + ADP + H+  (cytosol)
   Genes: spei:EHW89_04870

7. (R)-4'-Phosphopantothenate:L-Cysteine Ligase (rxn09177_c), EC 6.3.2.5
   4-phosphopantothenate + CTP + L-Cysteine → PPi + CMP + 2 H+ + (R)-4'-Phosphopantothenoyl-L-cysteine  (cytosol)
   Genes: spei:EHW89_05145

8. N-[(R)-4'-Phosphopantothenoyl]-L-cysteine carboxy-lyase (rxn02341_c), EC 4.1.1.36
   (R)-4'-Phosphopantothenoyl-L-cysteine + H+ → CO2 + Phosphopantetheine  (cytosol)
   Genes: spei:EHW89_05150

9. ATP:pantothenate 4'-phosphotransferase (rxn03047_c), EC 2.7.1.33
   N-Pantothenoylcysteine + ATP ⇌ ADP + H+ + (R)-4'-Phosphopantothenoyl-L-cysteine  (cytosol)
   Genes: spei:EHW89_04870

10. Acetolactate Synthase (rxn33164_c), EC 2.2.1.6
   2 Pyruvate + H+ → ALCTT + CO2  (cytosol)
   Genes: spei:EHW89_02885